EMBL GEMs Celeribacter halophilus CGMCC 1 8891: Alanine and Aspartate Metabolism
Organism: Celeribacter halophilus CGMCC 1 8891
6 reactions and 13 genes.
The model file names no subsystems; reactions are grouped by the subsystem or pathway that their identifiers have in BiGG, VMH, KEGG or MetaCyc, so a group may be only a fragment of its pathway.

reaction | equation | compartment | EC | gene rule | PMID
ALAR: Alanine racemase | L-Alanine <-> D-Alanine | cytosol | 5.1.1.1 | alr or LX82_RS04380 | -
DAAD: D-Amino acid dehydrogenase | D-Alanine + FAD + H2O -> FADH2 + Ammonium + Pyruvate | cytosol | 1.4.99.1 | LX82_RS14010 or LX82_RS03365 | -
ALATA_L: L-alanine transaminase | 2-Oxoglutarate + L-Alanine <-> L-Glutamate + Pyruvate | cytosol | 2.6.1.2 | WP_066598815.1 | -
ASPTA: Aspartate transaminase | 2-Oxoglutarate + L-Aspartate <-> L-Glutamate + Oxaloacetate | cytosol | 2.6.1.1 | LX82_RS15920 or LX82_RS05420 or LX82_RS00660 or LX82_RS08015 or LX82_RS16185 or WP_066606305.1 or LX82_RS02595 | -
ASNN: L-asparaginase | L-Asparagine + H2O -> L-Aspartate + Ammonium | cytosol | 3.5.1.38 | LX82_RS01795 | -
ASNS2: Asparagine synthetase | L-Aspartate + ATP + Ammonium -> AMP + L-Asparagine + H+ + Diphosphate | cytosol | 6.3.1.1 | LX82_RS01795 | -

Genes: alr, LX82_RS04380, WP_066598815.1, LX82_RS01795, LX82_RS15920, LX82_RS05420, LX82_RS00660, LX82_RS08015, LX82_RS16185, WP_066606305.1, LX82_RS02595, LX82_RS14010, LX82_RS03365